Pathway: Other types of O-glycan biosynthesis - Nocardiopsis flavescens
KEGG pathway nfe00514
Organism: Nocardiopsis flavescens (Prokaryotes > Bacteria > Actinomycetota > Nocardiopsis)
Derived from the reference map by orthology, which does not show that the pathway is active here.
Only part of this genome's gene assignments is listed here.
Class: Metabolism > Glycan biosynthesis and metabolism

## Reactions
Dolichyl phosphate D-mannose + [Protein]-L-serine <=> Dolichyl phosphate + G13027 (R07620, EC 2.4.1.109). Catalysed by dolichyl-phosphate-mannose-protein mannosyltransferase: HUT17_04295.
